Organism: Triticum dicoccoides
Source: MapMan bin assignment (PLAZA 5.0)

Genes assigned to this bin (6):
- LOC119334363 (DDB1- and CUL4-associated factor 8-like)
- LOC119290725 (DDB1- and CUL4-associated factor 8-like)
- TRIDC7AG075720
- LOC119338305 (DDB1- and CUL4-associated factor 8-like)
- TRIDC4AG014620
- TRIDC7BG072080

MapMan bin: Protein homeostasis > ubiquitin-proteasome system > ubiquitin-fold protein conjugation > Cullin-based ubiquitylation complexes > CUL4-DDB1 E3 ubiquitin ligase complexes > substrate adaptor activities > substrate adaptor (ABD1)
Identifier: 19.2.2.8.3.4.2
Parent bin: Protein homeostasis > ubiquitin-proteasome system > ubiquitin-fold protein conjugation > Cullin-based ubiquitylation complexes > CUL4-DDB1 E3 ubiquitin ligase complexes > substrate adaptor activities
